Aminoacyl-tRNA biosynthesis - Mageeibacillus indolicus
KEGG pathway clo00970
Organism: Mageeibacillus indolicus (Prokaryotes > Bacteria > Clostridia > Mageeibacillus)
Projected from a reference pathway through KEGG orthologs, so not all of it need apply to this organism.
Class: Genetic Information Processing > Translation

Reactions
- L-Tyrosine => L-Tyrosyl-tRNA(Tyr). ATP + L-Tyrosine + tRNA(Tyr) <=> AMP + Diphosphate + L-Tyrosyl-tRNA(Tyr) (R02918, EC 6.1.1.1). Catalysed by tyrosyl-tRNA synthetase: tyrS (HMPREF0868_1319).
- L-Alanine => L-Alanyl-tRNA. ATP + L-Alanine + tRNA(Ala) <=> AMP + Diphosphate + L-Alanyl-tRNA (R03038, EC 6.1.1.7). Catalysed by alanyl-tRNA synthetase: alaS (HMPREF0868_1344), HMPREF0868_0435.
- L-Arginine => L-Arginyl-tRNA(Arg). ATP + L-Arginine + tRNA(Arg) <=> AMP + Diphosphate + L-Arginyl-tRNA(Arg) (R03646, EC 6.1.1.19). Catalysed by arginyl-tRNA synthetase: argS (HMPREF0868_0789).
- L-Asparagine => L-Asparaginyl-tRNA(Asn). ATP + L-Asparagine + tRNA(Asn) <=> AMP + Diphosphate + L-Asparaginyl-tRNA(Asn) (R03648, EC 6.1.1.22). Catalysed by asparaginyl-tRNA synthetase: asnS (HMPREF0868_0891).
- L-Cysteine => L-Cysteinyl-tRNA(Cys). ATP + L-Cysteine + tRNA(Cys) <=> AMP + Diphosphate + L-Cysteinyl-tRNA(Cys) (R03650, EC 6.1.1.16). Catalysed by cysteinyl-tRNA synthetase: cysS (HMPREF0868_0743).
- L-Glutamine => Glutaminyl-tRNA. ATP + L-Glutamine + tRNA(Gln) <=> AMP + Diphosphate + Glutaminyl-tRNA (R03652, EC 6.1.1.18). Catalysed by glutaminyl-tRNA synthetase: glnS (HMPREF0868_0765).
- Glycine => Glycyl-tRNA(Gly). ATP + Glycine + tRNA(Gly) <=> AMP + Diphosphate + Glycyl-tRNA(Gly) (R03654, EC 6.1.1.14). Catalysed by glycyl-tRNA synthetase: glyS (HMPREF0868_1482).
- L-Histidine => L-Histidyl-tRNA(His). ATP + L-Histidine + tRNA(His) <=> AMP + Diphosphate + L-Histidyl-tRNA(His) (R03655, EC 6.1.1.21). Catalysed by histidyl-tRNA synthetase: hisS (HMPREF0868_0724).
- L-Isoleucine => L-Isoleucyl-tRNA(Ile). ATP + L-Isoleucine + tRNA(Ile) <=> AMP + Diphosphate + L-Isoleucyl-tRNA(Ile) (R03656, EC 6.1.1.5). Catalysed by isoleucyl-tRNA synthetase: ileS (HMPREF0868_1048).
- L-Leucine => L-Leucyl-tRNA. ATP + L-Leucine + tRNA(Leu) <=> AMP + Diphosphate + L-Leucyl-tRNA (R03657, EC 6.1.1.4). Catalysed by leucyl-tRNA synthetase: leuS (HMPREF0868_1403).
- L-Lysine => L-Lysyl-tRNA. ATP + L-Lysine + tRNA(Lys) <=> AMP + Diphosphate + L-Lysyl-tRNA (R03658, EC 6.1.1.6). Catalysed by lysyl-tRNA synthetase, class II: lysS (HMPREF0868_0952).
- L-Methionine => L-Methionyl-tRNA. ATP + L-Methionine + tRNA(Met) <=> AMP + Diphosphate + L-Methionyl-tRNA (R03659, EC 6.1.1.10). Catalysed by methionyl-tRNA synthetase: metG (HMPREF0868_1505).
- L-Methionyl-tRNA + 10-Formyltetrahydrofolate <=> Tetrahydrofolate + N-Formylmethionyl-tRNA (R03940, EC 2.1.2.9). Catalysed by methionyl-tRNA formyltransferase: fmt (HMPREF0868_0933).
- L-Phenylalanine => L-Phenylalanyl-tRNA(Phe). ATP + L-Phenylalanine + tRNA(Phe) <=> AMP + Diphosphate + L-Phenylalanyl-tRNA(Phe) (R03660, EC 6.1.1.20). Catalysed by phenylalanyl-tRNA synthetase alpha chain: pheS (HMPREF0868_1096); phenylalanyl-tRNA synthetase beta chain: pheT (HMPREF0868_1095).
- L-Proline => L-Prolyl-tRNA(Pro). ATP + L-Proline + tRNA(Pro) <=> AMP + Diphosphate + L-Prolyl-tRNA(Pro) (R03661, EC 6.1.1.15). Catalysed by prolyl-tRNA synthetase: proS (HMPREF0868_0447).
- L-Serine => L-Seryl-tRNA(Ser). ATP + L-Serine + tRNA(Ser) <=> AMP + Diphosphate + L-Seryl-tRNA(Ser) (R03662, EC 6.1.1.11). Catalysed by seryl-tRNA synthetase: serS (HMPREF0868_1259).
- L-Threonine => L-Threonyl-tRNA(Thr). ATP + L-Threonine + tRNA(Thr) <=> AMP + Diphosphate + L-Threonyl-tRNA(Thr) (R03663, EC 6.1.1.3). Catalysed by threonyl-tRNA synthetase: thrS (HMPREF0868_0536).
- L-Tryptophan => L-Tryptophanyl-tRNA(Trp). ATP + L-Tryptophan + tRNA(Trp) <=> AMP + Diphosphate + L-Tryptophanyl-tRNA(Trp) (R03664, EC 6.1.1.2). Catalysed by tryptophanyl-tRNA synthetase: trpS (HMPREF0868_0625).
- L-Valine => L-Valyl-tRNA(Val). ATP + L-Valine + tRNA(Val) <=> AMP + Diphosphate + L-Valyl-tRNA(Val) (R03665, EC 6.1.1.9). Catalysed by valyl-tRNA synthetase: valS (HMPREF0868_0649).
- L-Aspartate => L-Aspartyl-tRNA(Asp). tRNA(Asp) + L-Aspartate + ATP <=> L-Aspartyl-tRNA(Asp) + Diphosphate + AMP (R05577, EC 6.1.1.12). Catalysed by aspartyl-tRNA synthetase: aspS (HMPREF0868_0725).
- L-Glutamate => L-Glutamyl-tRNA(Glu). tRNA(Glu) + L-Glutamate + ATP <=> L-Glutamyl-tRNA(Glu) + Diphosphate + AMP (R05578, EC 6.1.1.17). Catalysed by glutamyl-tRNA synthetase: gltX (HMPREF0868_0766).
- L-Serine => L-Seryl-tRNA(Sec). ATP + L-Serine + tRNA(Sec) <=> AMP + Diphosphate + L-Seryl-tRNA(Sec) (R08218, EC 6.1.1.11). Catalysed by seryl-tRNA synthetase: serS.

Other genes on the map
- HMPREF0868_1115: tRNA-Ala [K14218]
- HMPREF0868_1564: tRNA-Ala [K14218]
- HMPREF0868_1285: tRNA-Ala [K14218]
- HMPREF0868_0513: tRNA-Arg [K14219]
- HMPREF0868_0977: tRNA-Arg [K14219]
- HMPREF0868_0748: tRNA-Arg [K14219]
- HMPREF0868_0432: tRNA-Arg [K14219]
- HMPREF0868_1472: tRNA-Asn [K14220]
- HMPREF0868_1500: tRNA-Asp [K14221]
- HMPREF0868_1266: tRNA-Cys [K14222]
- HMPREF0868_0908: tRNA-Gln [K14223]
- HMPREF0868_0440: tRNA-Gln [K14223]
- HMPREF0868_1311: tRNA-Glu [K14224]
- HMPREF0868_1268: tRNA-Glu [K14224]
- HMPREF0868_0701: tRNA-Gly [K14225]
- HMPREF0868_1267: tRNA-Gly [K14225]
- HMPREF0868_0976: tRNA-Gly [K14225]
- HMPREF0868_0909: tRNA-His [K14226]
- HMPREF0868_1475: tRNA-Ile [K14227]
- HMPREF0868_1090: tRNA-Leu [K14228]
- HMPREF0868_0464: tRNA-Leu [K14228]
- HMPREF0868_1053: tRNA-Leu [K14228]
- HMPREF0868_0922: tRNA-Leu [K14228]
- HMPREF0868_1034: tRNA-Leu [K14228]
- HMPREF0868_0907: tRNA-Lys [K14229]
- HMPREF0868_0804: tRNA-Lys [K14229]
- HMPREF0868_1269: tRNA-Met [K14230]
- HMPREF0868_1155: tRNA-Met [K14230]
- HMPREF0868_1033: tRNA-Met [K14230]
- HMPREF0868_1499: tRNA-Phe [K14231]
- HMPREF0868_1031: tRNA-Pro [K14232]
- HMPREF0868_0876: tRNA-Pro [K14232]
- HMPREF0868_1099: tRNA-Pro [K14232]
- HMPREF0868_1621: tRNA-Ser [K14233]
- HMPREF0868_0556: tRNA-Ser [K14233]
- HMPREF0868_1620: tRNA-Ser [K14233]
- HMPREF0868_1369: tRNA-Ser [K14233]
- HMPREF0868_1368: tRNA-Thr [K14234]
- HMPREF0868_1404: tRNA-Thr [K14234]
- HMPREF0868_0680: tRNA-Thr [K14234]
- HMPREF0868_0623: tRNA-Trp [K14235]
- HMPREF0868_1156: tRNA-Tyr [K14236]
- HMPREF0868_1501: tRNA-Val [K14237]
- HMPREF0868_0062: tRNA-Val [K14237]
- HMPREF0868_0995: tRNA-Val [K14237]

Compounds on the reference map, across all species
L-Glutamate; Glycine; L-Alanine; L-Lysine; L-Aspartate; L-Arginine; L-Glutamine; L-Serine; L-Methionine; L-Tryptophan; L-Phenylalanine; L-Tyrosine; L-Cysteine; Tetrahydrofolate; L-Leucine; L-Histidine; L-Proline; L-Asparagine; L-Valine; L-Threonine; 10-Formyltetrahydrofolate; L-Isoleucine; L-Alanyl-tRNA; O-Phospho-L-serine; L-Lysyl-tRNA; L-Leucyl-tRNA; L-Arginyl-tRNA(Arg); Glutaminyl-tRNA; Glycyl-tRNA(Gly); L-Methionyl-tRNA; L-Seryl-tRNA(Ser); L-Valyl-tRNA(Val); L-Prolyl-tRNA(Pro); L-Tyrosyl-tRNA(Tyr); L-Aspartyl-tRNA(Asp); L-Glutamyl-tRNA(Glu); L-Histidyl-tRNA(His); L-Threonyl-tRNA(Thr); L-Cysteinyl-tRNA(Cys); L-Isoleucyl-tRNA(Ile); N-Formylmethionyl-tRNA; L-Asparaginyl-tRNA(Asn); L-Phenylalanyl-tRNA(Phe); L-Tryptophanyl-tRNA(Trp); L-Glutamyl-tRNA(Gln); L-Aspartyl-tRNA(Asn); L-Seryl-tRNA(Sec); L-Selenocysteinyl-tRNA(Sec); L-Pyrrolysine; O-Phosphoseryl-tRNA(Sec); O-Phosphoseryl-tRNA(Cys); L-Pyrrolysyl-tRNA(Pyl)
